# Protein biosynthesis > ribosome biogenesis > small ribosomal subunit (SSU) > SSU proteome > component eS27

Organism: Lotus japonicus
Source: MapMan bin assignment (MapMan store resource 543)

Genes assigned to this bin (2):
- lotjagi1g1v0635900
- lotjagi5g1v0045800

Identifier: 17.1.3.1.29
Parent bin: Protein biosynthesis > ribosome biogenesis > small ribosomal subunit (SSU) > SSU proteome
